Regulon: Ciclev10011592m.g targets
Species: Citrus clementina
Database: PlantRegMap
Method: promoter scan with the factor's binding motif, no further support

Genes with the motif in their promoter (1038):
Ciclev10007081m.g Ciclev10015211m.g Ciclev10032941m.g Ciclev10008091m.g Ciclev10003843m.g Ciclev10004927m.g Ciclev10033226m.g Ciclev10033157m.g Ciclev10023478m.g Ciclev10008923m.g Ciclev10029775m.g Ciclev10016943m.g Ciclev10013546m.g Ciclev10007865m.g Ciclev10029593m.g Ciclev10021862m.g Ciclev10028358m.g Ciclev10016185m.g Ciclev10008766m.g Ciclev10000021m.g Ciclev10023944m.g Ciclev10026222m.g Ciclev10005190m.g Ciclev10018398m.g Ciclev10030714m.g
Ciclev10021324m.g Ciclev10031216m.g Ciclev10031225m.g Ciclev10033311m.g Ciclev10033825m.g Ciclev10015069m.g Ciclev10005271m.g Ciclev10008583m.g Ciclev10018912m.g Ciclev10024055m.g Ciclev10019496m.g Ciclev10033303m.g Ciclev10007670m.g Ciclev10024335m.g Ciclev10010075m.g Ciclev10018592m.g Ciclev10000819m.g Ciclev10018268m.g Ciclev10027941m.g Ciclev10028452m.g Ciclev10024683m.g Ciclev10021719m.g Ciclev10022858m.g Ciclev10023764m.g Ciclev10026018m.g
Ciclev10020391m.g Ciclev10033668m.g Ciclev10004410m.g Ciclev10008040m.g Ciclev10004293m.g Ciclev10008931m.g Ciclev10015139m.g Ciclev10027356m.g Ciclev10024019m.g Ciclev10009167m.g Ciclev10011288m.g Ciclev10018953m.g Ciclev10001753m.g Ciclev10013552m.g Ciclev10017575m.g Ciclev10025879m.g Ciclev10032765m.g Ciclev10002523m.g Ciclev10009255m.g Ciclev10027653m.g Ciclev10033821m.g Ciclev10024868m.g Ciclev10018865m.g Ciclev10030990m.g Ciclev10032658m.g
Ciclev10011383m.g Ciclev10003407m.g Ciclev10015947m.g Ciclev10016532m.g Ciclev10027329m.g Ciclev10002366m.g Ciclev10006257m.g Ciclev10026329m.g Ciclev10000174m.g Ciclev10000337m.g Ciclev10030699m.g Ciclev10026932m.g Ciclev10019281m.g Ciclev10003747m.g Ciclev10000310m.g Ciclev10018562m.g Ciclev10011929m.g Ciclev10007883m.g Ciclev10029263m.g Ciclev10010262m.g Ciclev10022624m.g Ciclev10022978m.g Ciclev10013714m.g Ciclev10028505m.g Ciclev10007810m.g
Ciclev10023243m.g Ciclev10020889m.g Ciclev10025921m.g Ciclev10021259m.g Ciclev10031371m.g Ciclev10017528m.g Ciclev10000564m.g Ciclev10017072m.g Ciclev10027472m.g Ciclev10021279m.g Ciclev10015670m.g Ciclev10006176m.g Ciclev10008455m.g Ciclev10007796m.g Ciclev10017903m.g Ciclev10000902m.g Ciclev10016502m.g Ciclev10027465m.g Ciclev10008109m.g Ciclev10018935m.g Ciclev10009522m.g Ciclev10017841m.g Ciclev10027663m.g Ciclev10013460m.g Ciclev10024681m.g
Ciclev10024956m.g Ciclev10014240m.g Ciclev10011059m.g Ciclev10010110m.g Ciclev10007873m.g Ciclev10024816m.g Ciclev10001192m.g Ciclev10000566m.g Ciclev10027468m.g Ciclev10013857m.g Ciclev10003918m.g Ciclev10012332m.g Ciclev10033785m.g Ciclev10000500m.g Ciclev10024970m.g Ciclev10018972m.g Ciclev10028086m.g Ciclev10015474m.g Ciclev10017232m.g Ciclev10029759m.g Ciclev10015347m.g Ciclev10010555m.g Ciclev10022815m.g Ciclev10003738m.g Ciclev10002333m.g
Ciclev10011470m.g Ciclev10013212m.g Ciclev10026998m.g Ciclev10020158m.g Ciclev10011260m.g Ciclev10024347m.g Ciclev10000325m.g Ciclev10004498m.g Ciclev10007266m.g Ciclev10009295m.g Ciclev10003976m.g Ciclev10014324m.g Ciclev10008407m.g Ciclev10027224m.g Ciclev10001569m.g Ciclev10033424m.g Ciclev10020506m.g Ciclev10000084m.g Ciclev10007739m.g Ciclev10004479m.g Ciclev10001213m.g Ciclev10026347m.g Ciclev10006481m.g Ciclev10010346m.g Ciclev10023756m.g
Ciclev10019899m.g Ciclev10020717m.g Ciclev10028219m.g Ciclev10019816m.g Ciclev10018228m.g Ciclev10011813m.g Ciclev10011009m.g Ciclev10014467m.g Ciclev10010492m.g Ciclev10027952m.g Ciclev10012291m.g Ciclev10022698m.g Ciclev10013653m.g Ciclev10007337m.g Ciclev10015229m.g Ciclev10020605m.g Ciclev10023427m.g Ciclev10003364m.g Ciclev10009281m.g Ciclev10004493m.g Ciclev10006920m.g Ciclev10029743m.g Ciclev10006712m.g Ciclev10000343m.g Ciclev10031185m.g
Ciclev10008345m.g Ciclev10022276m.g Ciclev10012242m.g Ciclev10033330m.g Ciclev10015368m.g Ciclev10029466m.g Ciclev10001857m.g Ciclev10012571m.g Ciclev10007823m.g Ciclev10017470m.g Ciclev10011814m.g Ciclev10030423m.g Ciclev10030810m.g Ciclev10027722m.g Ciclev10007872m.g Ciclev10015033m.g Ciclev10011736m.g Ciclev10027721m.g Ciclev10016174m.g Ciclev10018022m.g Ciclev10024448m.g Ciclev10027287m.g Ciclev10015153m.g Ciclev10031156m.g Ciclev10014997m.g
Ciclev10019412m.g Ciclev10010060m.g Ciclev10004045m.g Ciclev10028757m.g Ciclev10003312m.g Ciclev10024416m.g Ciclev10005872m.g Ciclev10025567m.g Ciclev10028859m.g Ciclev10017508m.g Ciclev10001461m.g Ciclev10014600m.g Ciclev10025944m.g Ciclev10001661m.g Ciclev10028239m.g Ciclev10003003m.g Ciclev10008698m.g Ciclev10013598m.g Ciclev10025922m.g Ciclev10023728m.g Ciclev10021832m.g Ciclev10014458m.g Ciclev10003834m.g Ciclev10030415m.g Ciclev10012140m.g
Ciclev10003041m.g Ciclev10013921m.g Ciclev10029463m.g Ciclev10011789m.g Ciclev10003152m.g Ciclev10020245m.g Ciclev10019054m.g Ciclev10014628m.g Ciclev10004114m.g Ciclev10017105m.g Ciclev10023541m.g Ciclev10006834m.g Ciclev10009443m.g Ciclev10017410m.g Ciclev10006700m.g Ciclev10026001m.g Ciclev10005987m.g Ciclev10030628m.g Ciclev10028420m.g Ciclev10010400m.g Ciclev10006528m.g Ciclev10027550m.g Ciclev10020840m.g Ciclev10023894m.g Ciclev10016420m.g
Ciclev10003241m.g Ciclev10031045m.g Ciclev10015126m.g Ciclev10003338m.g Ciclev10011641m.g Ciclev10015417m.g Ciclev10002149m.g Ciclev10017652m.g Ciclev10013333m.g Ciclev10022650m.g Ciclev10002601m.g Ciclev10023107m.g Ciclev10022033m.g Ciclev10009263m.g Ciclev10018473m.g Ciclev10026892m.g Ciclev10012197m.g Ciclev10000997m.g Ciclev10027816m.g Ciclev10002113m.g Ciclev10028305m.g Ciclev10027864m.g Ciclev10000418m.g Ciclev10009825m.g Ciclev10033769m.g
Ciclev10015338m.g Ciclev10015874m.g Ciclev10026104m.g Ciclev10004259m.g Ciclev10010086m.g Ciclev10010290m.g Ciclev10025803m.g Ciclev10031360m.g Ciclev10004155m.g Ciclev10019102m.g Ciclev10019057m.g Ciclev10011231m.g Ciclev10011785m.g Ciclev10016351m.g Ciclev10007919m.g Ciclev10001967m.g Ciclev10027240m.g Ciclev10005176m.g Ciclev10013731m.g Ciclev10008099m.g Ciclev10006645m.g Ciclev10001560m.g Ciclev10017251m.g Ciclev10007261m.g Ciclev10018252m.g
Ciclev10019067m.g Ciclev10022428m.g Ciclev10031387m.g Ciclev10016402m.g Ciclev10005529m.g Ciclev10011737m.g Ciclev10026849m.g Ciclev10028925m.g Ciclev10002389m.g Ciclev10005194m.g Ciclev10026059m.g Ciclev10005111m.g Ciclev10004543m.g Ciclev10005370m.g Ciclev10031389m.g Ciclev10004492m.g Ciclev10009817m.g Ciclev10031569m.g Ciclev10003486m.g Ciclev10010834m.g Ciclev10005570m.g Ciclev10028981m.g Ciclev10006070m.g Ciclev10031772m.g Ciclev10019090m.g
Ciclev10017601m.g Ciclev10009343m.g Ciclev10018741m.g Ciclev10014133m.g Ciclev10007950m.g Ciclev10016932m.g Ciclev10004707m.g Ciclev10023945m.g Ciclev10012907m.g Ciclev10002332m.g Ciclev10021624m.g Ciclev10027195m.g Ciclev10000415m.g Ciclev10019765m.g Ciclev10013374m.g Ciclev10018364m.g Ciclev10010442m.g Ciclev10020563m.g Ciclev10032240m.g Ciclev10028573m.g Ciclev10022633m.g Ciclev10033993m.g Ciclev10030750m.g Ciclev10023665m.g Ciclev10012508m.g
Ciclev10009205m.g Ciclev10033786m.g Ciclev10001886m.g Ciclev10015230m.g Ciclev10014696m.g Ciclev10002109m.g Ciclev10020839m.g Ciclev10000815m.g Ciclev10016341m.g Ciclev10023572m.g Ciclev10017822m.g Ciclev10031310m.g Ciclev10033740m.g Ciclev10002740m.g Ciclev10029756m.g Ciclev10030240m.g Ciclev10023277m.g Ciclev10012178m.g Ciclev10001293m.g Ciclev10007288m.g Ciclev10019562m.g Ciclev10011302m.g Ciclev10001415m.g Ciclev10004313m.g Ciclev10020315m.g
Ciclev10020196m.g Ciclev10025166m.g Ciclev10017616m.g Ciclev10033399m.g Ciclev10031442m.g Ciclev10005888m.g Ciclev10027838m.g Ciclev10020772m.g Ciclev10017037m.g Ciclev10027951m.g Ciclev10030625m.g Ciclev10008315m.g Ciclev10013034m.g Ciclev10014124m.g Ciclev10001618m.g Ciclev10000298m.g Ciclev10008557m.g Ciclev10029403m.g Ciclev10023525m.g Ciclev10001310m.g Ciclev10008200m.g Ciclev10025661m.g Ciclev10005034m.g Ciclev10026199m.g Ciclev10024864m.g
Ciclev10007049m.g Ciclev10017249m.g Ciclev10018232m.g Ciclev10032900m.g Ciclev10014444m.g Ciclev10012044m.g Ciclev10025875m.g Ciclev10033249m.g Ciclev10013589m.g Ciclev10030478m.g Ciclev10010559m.g Ciclev10018583m.g Ciclev10026977m.g Ciclev10015070m.g Ciclev10000926m.g Ciclev10020565m.g Ciclev10010194m.g Ciclev10029431m.g Ciclev10027904m.g Ciclev10007502m.g Ciclev10009455m.g Ciclev10012547m.g Ciclev10030839m.g Ciclev10023644m.g Ciclev10003160m.g
Ciclev10013314m.g Ciclev10001759m.g Ciclev10002836m.g Ciclev10010620m.g Ciclev10025487m.g Ciclev10020399m.g Ciclev10026139m.g Ciclev10029944m.g Ciclev10029197m.g Ciclev10033297m.g Ciclev10019962m.g Ciclev10022154m.g Ciclev10028740m.g Ciclev10023934m.g Ciclev10021242m.g Ciclev10017685m.g Ciclev10013412m.g Ciclev10001727m.g Ciclev10003616m.g Ciclev10026850m.g Ciclev10029604m.g Ciclev10023145m.g Ciclev10001026m.g Ciclev10025441m.g Ciclev10002053m.g
Ciclev10003541m.g Ciclev10013422m.g Ciclev10001938m.g Ciclev10023186m.g Ciclev10004535m.g Ciclev10032489m.g Ciclev10021819m.g Ciclev10016552m.g Ciclev10022979m.g Ciclev10008732m.g Ciclev10003345m.g Ciclev10033547m.g Ciclev10007561m.g Ciclev10012900m.g Ciclev10014609m.g Ciclev10013506m.g Ciclev10029296m.g Ciclev10001389m.g Ciclev10016680m.g Ciclev10000209m.g Ciclev10006786m.g Ciclev10017356m.g Ciclev10009308m.g Ciclev10006389m.g Ciclev10006370m.g
Ciclev10007906m.g Ciclev10009395m.g Ciclev10003190m.g Ciclev10007877m.g Ciclev10006264m.g Ciclev10005301m.g Ciclev10016775m.g Ciclev10021541m.g Ciclev10033783m.g Ciclev10033657m.g Ciclev10002239m.g Ciclev10010078m.g Ciclev10013206m.g Ciclev10004096m.g Ciclev10011651m.g Ciclev10021987m.g Ciclev10029797m.g Ciclev10030525m.g Ciclev10033590m.g Ciclev10018072m.g Ciclev10006764m.g Ciclev10021205m.g Ciclev10006315m.g Ciclev10023978m.g Ciclev10028349m.g
Ciclev10011082m.g Ciclev10013507m.g Ciclev10030236m.g Ciclev10028637m.g Ciclev10033795m.g Ciclev10027624m.g Ciclev10021255m.g Ciclev10001043m.g Ciclev10019518m.g Ciclev10030322m.g Ciclev10010601m.g Ciclev10028395m.g Ciclev10013328m.g Ciclev10002813m.g Ciclev10010602m.g Ciclev10017033m.g Ciclev10031290m.g Ciclev10019329m.g Ciclev10018781m.g Ciclev10028896m.g Ciclev10008555m.g Ciclev10007694m.g Ciclev10001864m.g Ciclev10007523m.g Ciclev10019580m.g
Ciclev10019794m.g Ciclev10016312m.g Ciclev10008334m.g Ciclev10013115m.g Ciclev10020614m.g Ciclev10026787m.g Ciclev10030182m.g Ciclev10005697m.g Ciclev10013108m.g Ciclev10012909m.g Ciclev10017966m.g Ciclev10021726m.g Ciclev10028537m.g Ciclev10013682m.g Ciclev10023940m.g Ciclev10029999m.g Ciclev10018420m.g Ciclev10028251m.g Ciclev10014844m.g Ciclev10012047m.g Ciclev10021427m.g Ciclev10014117m.g Ciclev10021129m.g Ciclev10018150m.g Ciclev10028384m.g
Ciclev10016445m.g Ciclev10002204m.g Ciclev10011770m.g Ciclev10026917m.g Ciclev10013489m.g Ciclev10004974m.g Ciclev10030014m.g Ciclev10006533m.g Ciclev10031540m.g Ciclev10023256m.g Ciclev10025621m.g Ciclev10011536m.g Ciclev10009879m.g Ciclev10027477m.g Ciclev10027573m.g Ciclev10018796m.g Ciclev10014294m.g Ciclev10013640m.g Ciclev10019318m.g Ciclev10032930m.g Ciclev10024153m.g Ciclev10011732m.g Ciclev10015289m.g Ciclev10032601m.g Ciclev10027855m.g
Ciclev10002540m.g Ciclev10004501m.g Ciclev10024572m.g Ciclev10013800m.g Ciclev10009021m.g Ciclev10007586m.g Ciclev10023026m.g Ciclev10017509m.g Ciclev10014448m.g Ciclev10033510m.g Ciclev10018404m.g Ciclev10025040m.g Ciclev10008722m.g Ciclev10003935m.g Ciclev10004137m.g Ciclev10006671m.g Ciclev10006496m.g Ciclev10009274m.g Ciclev10003453m.g Ciclev10026988m.g Ciclev10028626m.g Ciclev10027481m.g Ciclev10020518m.g Ciclev10015266m.g Ciclev10030627m.g
Ciclev10020140m.g Ciclev10017684m.g Ciclev10022623m.g Ciclev10003071m.g Ciclev10033840m.g Ciclev10018724m.g Ciclev10017097m.g Ciclev10005869m.g Ciclev10028873m.g Ciclev10005086m.g Ciclev10014510m.g Ciclev10026517m.g Ciclev10022990m.g Ciclev10000356m.g Ciclev10023966m.g Ciclev10015322m.g Ciclev10032032m.g Ciclev10018602m.g Ciclev10016919m.g Ciclev10026887m.g Ciclev10033635m.g Ciclev10018551m.g Ciclev10008523m.g Ciclev10004190m.g Ciclev10025777m.g
Ciclev10028990m.g Ciclev10023755m.g Ciclev10012934m.g Ciclev10024739m.g Ciclev10024766m.g Ciclev10012717m.g Ciclev10015086m.g Ciclev10022479m.g Ciclev10030876m.g Ciclev10014643m.g Ciclev10012898m.g Ciclev10024684m.g Ciclev10006301m.g Ciclev10016863m.g Ciclev10027410m.g Ciclev10011991m.g Ciclev10017595m.g Ciclev10032982m.g Ciclev10010312m.g Ciclev10014024m.g Ciclev10016221m.g Ciclev10029602m.g Ciclev10013947m.g Ciclev10002915m.g Ciclev10000672m.g
Ciclev10019914m.g Ciclev10023437m.g Ciclev10006982m.g Ciclev10008156m.g Ciclev10006435m.g Ciclev10005388m.g Ciclev10002967m.g Ciclev10004236m.g Ciclev10013561m.g Ciclev10029842m.g Ciclev10020702m.g Ciclev10020095m.g Ciclev10024944m.g Ciclev10014382m.g Ciclev10012450m.g Ciclev10021296m.g Ciclev10007450m.g Ciclev10002007m.g Ciclev10024985m.g Ciclev10018943m.g Ciclev10026489m.g Ciclev10026408m.g Ciclev10002321m.g Ciclev10014881m.g Ciclev10011268m.g
Ciclev10017178m.g Ciclev10014472m.g Ciclev10012327m.g Ciclev10025790m.g Ciclev10016186m.g Ciclev10020241m.g Ciclev10016629m.g Ciclev10026688m.g Ciclev10020342m.g Ciclev10015844m.g Ciclev10031013m.g Ciclev10018001m.g Ciclev10025308m.g Ciclev10002627m.g Ciclev10028967m.g Ciclev10033845m.g Ciclev10029995m.g Ciclev10018538m.g Ciclev10025716m.g Ciclev10027376m.g Ciclev10012969m.g Ciclev10024866m.g Ciclev10006282m.g Ciclev10015219m.g Ciclev10001388m.g
Ciclev10011768m.g Ciclev10021823m.g Ciclev10007863m.g Ciclev10000275m.g Ciclev10022382m.g Ciclev10002988m.g Ciclev10007828m.g Ciclev10027997m.g Ciclev10024521m.g Ciclev10008544m.g Ciclev10000635m.g Ciclev10006087m.g Ciclev10032400m.g Ciclev10024761m.g Ciclev10009752m.g Ciclev10016989m.g Ciclev10019137m.g Ciclev10032123m.g Ciclev10031020m.g Ciclev10031221m.g Ciclev10010311m.g Ciclev10033542m.g Ciclev10033382m.g Ciclev10017085m.g Ciclev10012627m.g
Ciclev10007314m.g Ciclev10000077m.g Ciclev10008076m.g Ciclev10025838m.g Ciclev10005820m.g Ciclev10029317m.g Ciclev10019897m.g Ciclev10016010m.g Ciclev10000483m.g Ciclev10005352m.g Ciclev10023984m.g Ciclev10020573m.g Ciclev10020318m.g Ciclev10025701m.g Ciclev10031873m.g Ciclev10007832m.g Ciclev10011356m.g Ciclev10000938m.g Ciclev10005981m.g Ciclev10001419m.g Ciclev10025941m.g Ciclev10013046m.g Ciclev10009722m.g Ciclev10019226m.g Ciclev10008349m.g
Ciclev10010684m.g Ciclev10024239m.g Ciclev10003272m.g Ciclev10007546m.g Ciclev10007427m.g Ciclev10025676m.g Ciclev10025430m.g Ciclev10020548m.g Ciclev10026595m.g Ciclev10013655m.g Ciclev10024831m.g Ciclev10006961m.g Ciclev10014411m.g Ciclev10026275m.g Ciclev10012833m.g Ciclev10028824m.g Ciclev10013413m.g Ciclev10025045m.g Ciclev10015261m.g Ciclev10019902m.g Ciclev10004567m.g Ciclev10008107m.g Ciclev10023375m.g Ciclev10033788m.g Ciclev10006573m.g
Ciclev10016586m.g Ciclev10023878m.g Ciclev10008080m.g Ciclev10020880m.g Ciclev10029190m.g Ciclev10003501m.g Ciclev10031608m.g Ciclev10015725m.g Ciclev10021075m.g Ciclev10025161m.g Ciclev10017098m.g Ciclev10006553m.g Ciclev10013069m.g Ciclev10022462m.g Ciclev10030824m.g Ciclev10024414m.g Ciclev10021185m.g Ciclev10023719m.g Ciclev10021645m.g Ciclev10003050m.g Ciclev10023371m.g Ciclev10031175m.g Ciclev10015040m.g Ciclev10024655m.g Ciclev10018820m.g
Ciclev10026905m.g Ciclev10009939m.g Ciclev10031526m.g Ciclev10018082m.g Ciclev10027158m.g Ciclev10017924m.g Ciclev10012640m.g Ciclev10005468m.g Ciclev10026247m.g Ciclev10020207m.g Ciclev10028181m.g Ciclev10015022m.g Ciclev10029534m.g Ciclev10016013m.g Ciclev10023257m.g Ciclev10024573m.g Ciclev10014840m.g Ciclev10022056m.g Ciclev10000884m.g Ciclev10028118m.g Ciclev10032716m.g Ciclev10001999m.g Ciclev10001065m.g Ciclev10019719m.g Ciclev10004337m.g
Ciclev10026314m.g Ciclev10007967m.g Ciclev10013195m.g Ciclev10033475m.g Ciclev10018970m.g Ciclev10013093m.g Ciclev10018669m.g Ciclev10023830m.g Ciclev10026848m.g Ciclev10015145m.g Ciclev10000376m.g Ciclev10005659m.g Ciclev10028783m.g Ciclev10033922m.g Ciclev10024661m.g Ciclev10026117m.g Ciclev10006738m.g Ciclev10005444m.g Ciclev10020608m.g Ciclev10020313m.g Ciclev10020943m.g Ciclev10008037m.g Ciclev10012248m.g Ciclev10022144m.g Ciclev10010509m.g
Ciclev10026643m.g Ciclev10012537m.g Ciclev10022082m.g Ciclev10021379m.g Ciclev10001450m.g Ciclev10001800m.g Ciclev10014126m.g Ciclev10033548m.g Ciclev10004369m.g Ciclev10015123m.g Ciclev10031554m.g Ciclev10015883m.g Ciclev10005185m.g Ciclev10003936m.g Ciclev10014963m.g Ciclev10020545m.g Ciclev10025998m.g Ciclev10026684m.g Ciclev10033241m.g Ciclev10006661m.g Ciclev10003172m.g Ciclev10012055m.g Ciclev10019386m.g Ciclev10006494m.g Ciclev10024323m.g
Ciclev10022806m.g Ciclev10025178m.g Ciclev10009285m.g Ciclev10003236m.g Ciclev10030031m.g Ciclev10022854m.g Ciclev10031332m.g Ciclev10003359m.g Ciclev10007072m.g Ciclev10009387m.g Ciclev10014880m.g Ciclev10014684m.g Ciclev10023386m.g Ciclev10011875m.g Ciclev10012448m.g Ciclev10026028m.g Ciclev10026585m.g Ciclev10010129m.g Ciclev10019115m.g Ciclev10025041m.g Ciclev10011040m.g Ciclev10026431m.g Ciclev10021285m.g Ciclev10023312m.g Ciclev10023465m.g
Ciclev10024972m.g Ciclev10000527m.g Ciclev10015744m.g Ciclev10021868m.g Ciclev10008310m.g Ciclev10016427m.g Ciclev10017547m.g Ciclev10009764m.g Ciclev10003413m.g Ciclev10020967m.g Ciclev10025416m.g Ciclev10020652m.g Ciclev10032298m.g Ciclev10029672m.g Ciclev10008119m.g Ciclev10020631m.g Ciclev10003640m.g Ciclev10014852m.g Ciclev10001347m.g Ciclev10024578m.g Ciclev10030362m.g Ciclev10015333m.g Ciclev10009474m.g Ciclev10026393m.g Ciclev10031507m.g
Ciclev10012004m.g Ciclev10029012m.g Ciclev10006400m.g Ciclev10026852m.g Ciclev10000138m.g Ciclev10012710m.g Ciclev10016308m.g Ciclev10003744m.g Ciclev10024732m.g Ciclev10033497m.g Ciclev10008813m.g Ciclev10003246m.g Ciclev10014106m.g Ciclev10027053m.g Ciclev10029545m.g Ciclev10015096m.g Ciclev10025729m.g Ciclev10023003m.g Ciclev10028984m.g Ciclev10011267m.g Ciclev10023048m.g Ciclev10013218m.g Ciclev10018145m.g Ciclev10032356m.g Ciclev10002163m.g
Ciclev10027000m.g Ciclev10016385m.g Ciclev10031052m.g Ciclev10032207m.g Ciclev10002974m.g Ciclev10010023m.g Ciclev10002068m.g Ciclev10026223m.g Ciclev10024723m.g Ciclev10011176m.g Ciclev10000871m.g Ciclev10018486m.g Ciclev10017877m.g Ciclev10032444m.g Ciclev10016020m.g Ciclev10026481m.g Ciclev10023834m.g Ciclev10007216m.g Ciclev10032655m.g Ciclev10021784m.g Ciclev10020947m.g Ciclev10031157m.g Ciclev10033804m.g Ciclev10031732m.g Ciclev10014403m.g
Ciclev10011018m.g Ciclev10031236m.g Ciclev10022164m.g Ciclev10025238m.g Ciclev10006897m.g Ciclev10011705m.g Ciclev10015958m.g Ciclev10017345m.g Ciclev10020624m.g Ciclev10033355m.g Ciclev10027407m.g Ciclev10004368m.g Ciclev10016686m.g Ciclev10033533m.g Ciclev10021489m.g Ciclev10005298m.g Ciclev10028132m.g Ciclev10030319m.g Ciclev10000238m.g Ciclev10028023m.g Ciclev10023951m.g Ciclev10019923m.g Ciclev10008052m.g Ciclev10012305m.g Ciclev10020897m.g
Ciclev10003888m.g Ciclev10020663m.g Ciclev10028715m.g Ciclev10017252m.g Ciclev10013394m.g Ciclev10028965m.g Ciclev10004216m.g Ciclev10015212m.g Ciclev10005725m.g Ciclev10017084m.g Ciclev10031692m.g Ciclev10029424m.g Ciclev10032532m.g
